One subsystem of AGORA2 Haemophilus paraphrohaemolyticus HK411, a genome-scale metabolic model of Haemophilus paraphrohaemolyticus HK411, version 2.01: 12 reactions and 9 genes.
Reactions are grouped by the subsystem they have in other AGORA2 strains.

- D-ribulose 5-phosphate(2-) -> 3,4-dihydroxy-2-butanone 4-phosphate + Formate + H+ in the cytoplasm. 3,4-Dihydroxy-2-butanone-4-phosphate synthase (EC 4.1.99.12), encoded by HMPREF1054_RS04600 and HMPREF1054_RS04600. MetaNetX MNXR26412.
- 4-(1-D-Ribitylamino)-5-aminouracil + 3,4-dihydroxy-2-butanone 4-phosphate -> 6,7-Dimethyl-8-(1-D-ribityl)lumazine + 2 H2O + phosphate in the cytoplasm. riboflavin synthase (EC 2.5.1.9), encoded by HMPREF1054_RS04605. MetaNetX MNXR82301.
- 2 6,7-Dimethyl-8-(1-D-ribityl)lumazine -> 4-(1-D-Ribitylamino)-5-aminouracil + Riboflavin in the cytoplasm. riboflavin synthase (EC 2.5.1.9), encoded by HMPREF1054_RS04590. MetaNetX MNXR84099.
- ATP + Riboflavin -> ADP + FMN + H+ in the cytoplasm. Riboflavin Kinase (EC 2.7.1.26), encoded by HMPREF1054_RS07230 and HMPREF1054_RS07230. KEGG R00549; MetaNetX MNXR103429.
- ATP + FMN + H+ -> FAD + Diphosphate in the cytoplasm. FMN Adenylyltransferase (EC 2.7.7.2), encoded by HMPREF1054_RS07230 and HMPREF1054_RS07230. Rhea 17240; KEGG R00161; MetaNetX MNXR95501.
- 4 Fe2+ + 4 H+ + O2 -> 4 Fe3+ + 2 H2O in the cytoplasm. Ferroxidase (EC 1.16.3.1), encoded by HMPREF1054_RS04625. MetaNetX MNXR2250.
- GTP + 3 H2O -> 2,5-Diamino-6-hydroxy-4-(5-phosphoribosylamino)-pyrimidine + Formate + 2 H+ + Diphosphate in the cytoplasm. GTP cyclohydrolase II (EC 3.5.4.25), encoded by HMPREF1054_RS04600. MetaNetX MNXR2835.
- 2,5-Diamino-6-hydroxy-4-(5-phosphoribosylamino)-pyrimidine + H2O + H+ -> 5-Amino-6-(5-phosphoribosylamino)uracil + Ammonium in the cytoplasm. diaminohydroxyphosphoribosylaminopyrimidine deaminase (EC 3.5.4.26), encoded by HMPREF1054_RS04585 and HMPREF1054_RS04585. MetaNetX MNXR82287.
- 5-Amino-6-(5-phosphoribosylamino)uracil + H+ + NADPH -> 5-Amino-6-(5-phosphoribitylamino)uracil + NADP+ in the cytoplasm. 5-amino-6-(5-phosphoribosylamino)uracil reductase (EC 1.1.1.193), encoded by HMPREF1054_RS04585. MetaNetX MNXR745.
- 5-Amino-6-(5-phosphoribitylamino)uracil + H2O -> 4-(1-D-Ribitylamino)-5-aminouracil + phosphate in the cytoplasm. pyrimidine phosphatase (EC 3.1.3.-), no gene assigned. MetaNetX MNXR4352.
- ATP + GTP -> AMP + Guanosine 3-diphosphate 5-triphosphate + H+ in the cytoplasm. GTP diphosphokinase (EC 2.7.6.5), encoded by HMPREF1054_RS03785 or HMPREF1054_RS07865. MetaNetX MNXR69192.
- H2O + NMN -> phosphate + N-Ribosylnicotinamide in the cytoplasm. 5-Nucleotidase (dTMP) (EC 3.1.3.35, 3.1.3.5, 3.1.3.89), encoded by HMPREF1054_RS08420. MetaNetX MNXR15016.

Genes: HMPREF1054_RS04585, HMPREF1054_RS04600, HMPREF1054_RS04625, HMPREF1054_RS07230, HMPREF1054_RS03785, HMPREF1054_RS07865, HMPREF1054_RS08420, HMPREF1054_RS04605, HMPREF1054_RS04590

Subsystem: Vitamin B2 metabolism